Organism: Neolewinella litorea. Proteins placed by automatic annotation (unreviewed entries).

Sub-pathway: adenosylcobalamin from cob(II)yrinate a,c-diamide
Step 2 of 7: corrinoid adenosyltransferase (EC 2.5.1.17). Genes: E4021_16815 (A0A4S4N9D1)
  2 cob(II)alamin + reduced [electron-transfer flavoprotein] + 2 ATP = 2 adenosylcob(III)alamin + 2 triphosphate + oxidized [electron-transfer flavoprotein] + 3 H(+) [RHEA:28671]
  2 cob(II)yrinate a,c diamide + reduced [electron-transfer flavoprotein] + 2 ATP = 2 adenosylcob(III)yrinate a,c-diamide + 2 triphosphate + oxidized [electron-transfer flavoprotein] + 3 H(+) [RHEA:11528]

Pathway: adenosylcobalamin biosynthesis (cofactor biosynthesis) in Neolewinella litorea.
